Acetyl-CoA biosynthesis in Rubinisphaera italica

Class: Metabolic intermediate biosynthesis. Proteins placed by automatic annotation (unreviewed entries).

Sub-pathway: acetyl-CoA from acetate
Step 1 of 2: acetate kinase (EC 2.7.2.1). Genes: ackA (Pan54_47080, A0A5C5XML3)
  acetate + ATP = acetyl phosphate + ADP [RHEA:11352]
